Pathway: Other glycan degradation - Baudoinia panamericana
KEGG pathway bcom00511
Organism: Baudoinia panamericana (Eukaryotes > Fungi > Ascomycetes > Dothideomycetes)
Projected from a reference pathway through KEGG orthologs, so not all of it need apply to this organism.
Only part of this genome's gene assignments is listed here.
Class: Metabolism > Glycan biosynthesis and metabolism

Genes
* BAUCODRAFT_74600: glycoside hydrolase family 2 protein [K01190; EC 3.2.1.23]
* BAUCODRAFT_72108: glycoside hydrolase family 38 protein [K01191; EC 3.2.1.24]
* BAUCODRAFT_157561: glycoside hydrolase family 2 protein [K01192; EC 3.2.1.25]
* BAUCODRAFT_274505: glycoside hydrolase family 2 protein [K01192; EC 3.2.1.25]
* BAUCODRAFT_28284: glycoside hydrolase family 30 protein [K01201; EC 3.2.1.45]
* BAUCODRAFT_24779: glycoside hydrolase family 20 protein [K12373; EC 3.2.1.52]
